Tricarboxylic acid cycle in Allochromatium vinosum DSM 180

Class: Carbohydrate metabolism. Proteins placed by automatic annotation (unreviewed entries).

Sub-pathway: isocitrate from oxaloacetate
Step 1 of 2: citrate synthase (unknown stereospecificity) (EC 2.3.3.16); citrate (Si)-synthase (EC 2.3.3.1). Genes: Alvin_3052 (D3RS15), Alvin_2161 (D3RVR9)
  oxaloacetate + acetyl-CoA + H2O = citrate + CoA + H(+) [RHEA:16845]
Step 1 of 2: citrate synthase (unknown stereospecificity) (EC 2.3.3.16); citrate (Si)-synthase (EC 2.3.3.1); 2-methylcitrate synthase (EC 2.3.3.5). Genes: Alvin_0096 (D3RVD9)
  oxaloacetate + acetyl-CoA + H2O = citrate + CoA + H(+) [RHEA:16845]
  propanoyl-CoA + oxaloacetate + H2O = (2S,3S)-2-methylcitrate + CoA + H(+) [RHEA:23780]
Step 2 of 2: aconitate hydratase (EC 4.2.1.3). Genes: Alvin_1513 (D3RTD7)
  citrate = D-threo-isocitrate [RHEA:10336]

Sub-pathway: succinate from succinyl-CoA (ligase route)
Step 1 of 1: succinate--CoA ligase (ADP-forming) (EC 6.2.1.5); succinate--CoA ligase (GDP-forming) (EC 6.2.1.4). Genes: sucC (Alvin_1505, D3RTC9), sucD (Alvin_1506, D3RTD0)
  succinate + ATP + CoA = succinyl-CoA + ADP + phosphate [RHEA:17661]
  GTP + succinate + CoA = succinyl-CoA + GDP + phosphate [RHEA:22120]

Sub-pathway: fumarate from succinate (eukaryal route)
Step 1 of 1: succinate dehydrogenase (EC 1.3.5.1). Genes: Alvin_1961 (D3RUM6)
  a quinone + succinate = fumarate + a quinol [RHEA:40523]

Not placed at a step:
Other members. Genes: Alvin_2732 (D3RQ30), Alvin_1962 (D3RUM7)
